Carbon fixation in photosynthetic organisms - Candidatus Comchoanobacter bicostacola
KEGG pathway gbac00710
Organism: Candidatus Comchoanobacter bicostacola (Prokaryotes > Bacteria > other Gammaproteobacteria > Comchoanobacter)
Projected from a reference pathway through KEGG orthologs, so not all of it need apply to this organism.
Class: Metabolism > Energy metabolism

Reactions
* D-Glyceraldehyde 3-phosphate + Glycerone phosphate => D-Fructose 1,6-bisphosphate. D-Fructose 1,6-bisphosphate <=> Glycerone phosphate + D-Glyceraldehyde 3-phosphate (R01068, EC 4.1.2.13). Catalysed by fructose-bisphosphate aldolase, class II: MMH89_04780.
* D-Fructose 6-phosphate + D-Glyceraldehyde 3-phosphate <=> D-Erythrose 4-phosphate + D-Xylulose 5-phosphate (R01067, EC 2.2.1.1). Catalysed by transketolase: MMH89_04665.
* D-Erythrose 4-phosphate + Glycerone phosphate => Sedoheptulose 1,7-bisphosphate. Sedoheptulose 1,7-bisphosphate <=> Glycerone phosphate + D-Erythrose 4-phosphate (R01829, EC 4.1.2.13). Catalysed by fructose-bisphosphate aldolase, class II: MMH89_04780.
* Sedoheptulose 7-phosphate + D-Glyceraldehyde 3-phosphate <=> D-Ribose 5-phosphate + D-Xylulose 5-phosphate (R01641, EC 2.2.1.1). Catalysed by transketolase: MMH89_04665.
* D-Ribose 5-phosphate <=> D-Ribulose 5-phosphate (R01056, EC 5.3.1.6). Catalysed by ribose 5-phosphate isomerase A: rpiA (MMH89_04635).
* Oxaloacetate => (S)-Malate. (S)-Malate + NAD+ <=> Oxaloacetate + NADH + H+ (R00342, EC 1.1.1.37). Catalysed by malate dehydrogenase: MMH89_02890.
* (S)-Malate <=> Pyruvate + CO2. (S)-Malate + NADP+ <=> Pyruvate + CO2 + NADPH + H+ (R00216, EC 1.1.1.40). Catalysed by malate dehydrogenase (oxaloacetate-decarboxylating)(NADP+): MMH89_03035.
